A KEGG organism pathway
Organism: Rhodopseudomonas sp. BAL398 (Prokaryotes > Bacteria > Alphaproteobacteria > Rhodopseudomonas)
Derived from the reference map by orthology, which does not show that the pathway is active here.
Only part of this genome's gene assignments is listed here.

Interactions and regulation (reference wiring, genes placed by orthology)
  Cobamide coenzyme binds meaB.

Genes
  metH (RBJ75_01110): 5-methyltetrahydrofolate--homocysteine methyltransferase [K00548; EC 2.1.1.13]
  meaB (RBJ75_11165): GTPase [K07588; EC 3.6.5.-]

The pathway described above: Cobalamin transport and metabolism - Rhodopseudomonas sp. BAL398
KEGG pathway rhol04980
Class: Organismal Systems > Digestive system
